Organism: Halobacterium salinarum NRC-1. Proteins placed by automatic annotation (unreviewed entries).

Other members. Genes: moeA1 (VNG_0090G, Q9HST2), moeA2 (VNG_0086G, Q9HST3)

Pathway: molybdopterin biosynthesis (cofactor biosynthesis) in Halobacterium salinarum NRC-1.
